Organism: Neisseria chenwenguii. Proteins placed by automatic annotation (unreviewed entries).

Sub-pathway: glycolate from 2-phosphoglycolate
Step 1 of 1: phosphoglycolate phosphatase (EC 3.1.3.18). Genes: BG910_00200 (A0A220RYZ3)
  2-phosphoglycolate + H2O = glycolate + phosphate [RHEA:14369]

Pathway: glycolate biosynthesis (organic acid metabolism) in Neisseria chenwenguii.
